# beta-Alanine metabolism - Anas platyrhynchos (mallard)
KEGG pathway apla00410
Organism: Anas platyrhynchos (mallard) (Eukaryotes > Animals > Birds > Anseriformes)
Derived from the reference map by orthology, which does not show that the pathway is active here.
Class: Metabolism > Metabolism of other amino acids

Pyrimidine degradation, uracil => beta-alanine, thymine => 3-aminoisobutanoate (module M00046, complete in this genome)
Step 1: Uracil <=> 5,6-Dihydrouracil. 5,6-Dihydrouracil + NADP+ <=> Uracil + NADPH + H+ (R00978, EC 1.3.1.2). Catalysed by dihydropyrimidine dehydrogenase (NADP+): DPYD (101793833).
Step 2: 5,6-Dihydrouracil <=> 3-Ureidopropionate. 5,6-Dihydrouracil + H2O <=> 3-Ureidopropionate (R02269, EC 3.5.2.2). Catalysed by dihydropyrimidinase: DPYS (101796480).
Step 3: 3-Ureidopropionate <=> beta-Alanine. 3-Ureidopropionate + H2O <=> beta-Alanine + CO2 + Ammonia (R00905, EC 3.5.1.6). Catalysed by beta-ureidopropionase: UPB1 (101805137).
Step 4: New starting compound: Thymine => (R)-5,6-Dihydrothymine. (R)-5,6-Dihydrothymine + NADP+ <=> Thymine + NADPH + H+ (R01415, EC 1.3.1.2). Catalysed by dihydropyrimidine dehydrogenase (NADP+): DPYD.
Step 5: (R)-5,6-Dihydrothymine => (R)-3-Ureidoisobutyrate. (R)-5,6-Dihydrothymine + H2O <=> (R)-3-Ureidoisobutyrate (R03055, EC 3.5.2.2). Catalysed by dihydropyrimidinase: DPYS.
Step 6: (R)-3-Ureidoisobutyrate => (R)-3-Amino-2-methylpropanoate. (R)-3-Ureidoisobutyrate + H2O <=> (R)-3-Amino-2-methylpropanoate + CO2 + Ammonia (R04666, EC 3.5.1.6). Catalysed by beta-ureidopropionase: UPB1.

Malonate semialdehyde pathway, propanoyl-CoA => acetyl-CoA (module M00013, partly present)
Step 1: Propanoyl-CoA <=> Propenoyl-CoA. Electron-transferring flavoprotein + Propanoyl-CoA <=> Reduced electron-transferring flavoprotein + Propenoyl-CoA (R04432, EC 1.3.8.1). Catalysed by butyryl-CoA dehydrogenase: ACADS (101801937). Alternatively: Propanoyl-CoA + Oxygen <=> Propenoyl-CoA + Hydrogen peroxide (R12356, EC 1.3.3.6). Catalysed by acyl-CoA oxidase: ACOX1 (101800606), ACOX3 (101800622).
Step 2: Propenoyl-CoA <=> 3-Hydroxypropionyl-CoA. 3-Hydroxypropionyl-CoA <=> Propenoyl-CoA + H2O (R03045, EC 4.2.1.17). Catalysed by enoyl-CoA hydratase: ECHS1 (101801447); enoyl-CoA hydratase / 3-hydroxyacyl-CoA dehydrogenase / 3,2-trans-enoyl-CoA isomerase: EHHADH (101795970); enoyl-CoA hydratase / long-chain 3-hydroxyacyl-CoA dehydrogenase: HADHA (101799809).
Step 3: 3-Hydroxypropionyl-CoA <=> 3-Hydroxypropanoate. 3-Hydroxypropanoate + CoA <=> 3-Hydroxypropionyl-CoA + H2O (R03158, EC 3.1.2.4). Catalysed by 3-hydroxyisobutyryl-CoA hydrolase: HIBCH (101803354).
Step 4: 3-Hydroxypropanoate <=> 3-Oxopropanoate. Reaction R01608. No gene is listed for this step.
Step 5: 3-Oxopropanoate => Acetyl-CoA. 3-Oxopropanoate + CoA + NAD+ <=> Acetyl-CoA + CO2 + NADH + H+ (R00705, EC 1.2.1.18, 1.2.1.27). Catalysed by malonate-semialdehyde dehydrogenase (acetylating) / methylmalonate-semialdehyde dehydrogenase: ALDH6A1 (101797533). Alternatively: 3-Oxopropanoate + CoA + NADP+ <=> Acetyl-CoA + CO2 + NADPH + H+ (R00706, EC 1.2.1.18). Catalysed by malonate-semialdehyde dehydrogenase (acetylating) / methylmalonate-semialdehyde dehydrogenase: ALDH6A1.

Further reactions
beta-Alanine <=> 3-Oxopropanoate. beta-Alanine + 2-Oxoglutarate <=> 3-Oxopropanoate + L-Glutamate (R00908, EC 2.6.1.19). Catalysed by 4-aminobutyrate aminotransferase / (S)-3-amino-2-methylpropionate transaminase: ABAT (101803348).
beta-Alanine <=> beta-Alanyl-L-lysine. ATP + L-Lysine + beta-Alanine <=> ADP + Orthophosphate + beta-Alanyl-L-lysine (R00910, EC 6.3.2.11). Catalysed by carnosine synthase: CARNS1 (119717127).
beta-Alanine => beta-Alanyl-L-arginine. ATP + L-Arginine + beta-Alanine <=> ADP + Orthophosphate + beta-Alanyl-L-arginine (R00912, EC 6.3.2.11). Catalysed by carnosine synthase: CARNS1.
beta-Alanine => Carnosine. ATP + L-Histidine + beta-Alanine <=> ADP + Orthophosphate + Carnosine (R01164, EC 6.3.2.11). Catalysed by carnosine synthase: CARNS1.
Carnosine => beta-Alanine + L-Histidine. Carnosine + H2O <=> beta-Alanine + L-Histidine (R01166, EC 3.4.13.18, 3.4.13.20). Catalysed by beta-Ala-His dipeptidase: CNDP1 (101791863); cytosolic nonspecific dipeptidase: CNDP2 (101791366).
beta-Alanine => beta-Alanyl-N(pi)-methyl-L-histidine. ATP + N(pi)-Methyl-L-histidine + beta-Alanine <=> ADP + Orthophosphate + beta-Alanyl-N(pi)-methyl-L-histidine (R03286, EC 6.3.2.11). Catalysed by carnosine synthase: CARNS1.
beta-Alanyl-N(pi)-methyl-L-histidine => beta-Alanine. beta-Alanyl-N(pi)-methyl-L-histidine + H2O <=> beta-Alanine + N(pi)-Methyl-L-histidine (R03288, EC 3.4.13.20). Catalysed by beta-Ala-His dipeptidase: CNDP1.
L-Aspartate => beta-Alanine. L-Aspartate <=> beta-Alanine + CO2 (R00489, EC 4.1.1.11, 4.1.1.15). Catalysed by glutamate decarboxylase: GAD2 (101793517), GAD1 (101793835); sulfinoalanine decarboxylase / aspartate 1-decarboxylase: GADL1 (101798008).
Malonyl-CoA => Acetyl-CoA. Malonyl-CoA <=> Acetyl-CoA + CO2 (R00233, EC 4.1.1.9). Catalysed by malonyl-CoA decarboxylase: MLYCD (101792768).
Spermine => Spermidine + 3-Aminopropanal. Spermine + Oxygen + H2O <=> Spermidine + 3-Aminopropanal + Hydrogen peroxide (R09076, EC 1.5.3.16). Catalysed by spermine oxidase: SMOX (101789809).
3-Aminopropanal => beta-Alanine. 3-Aminopropanal + NAD+ + H2O <=> beta-Alanine + NADH + H+ (R00904, EC 1.2.1.3, 1.2.1.5). Catalysed by aldehyde dehydrogenase (NAD+): 101792386, 113839578, 113839590, 119713271, ALDH2 (119718518); aldehyde dehydrogenase (NAD(P)+): 101796911, 101798585; aldehyde dehydrogenase family 9 member A1: ALDH9A1 (101799816); aldehyde dehydrogenase family 7 member A1: ALDH7A1 (101793275).
4-Aminobutyraldehyde => 4-Aminobutanoate. 4-Aminobutyraldehyde + NAD+ + H2O <=> 4-Aminobutanoate + NADH + H+ (R02549, EC 1.2.1.3). Catalysed by aldehyde dehydrogenase (NAD+): 101792386, 113839578, 113839590, 119713271, ALDH2; aldehyde dehydrogenase family 9 member A1: ALDH9A1; aldehyde dehydrogenase family 7 member A1: ALDH7A1.
1,3-Diaminopropane => 3-Aminopropanal. 1,3-Diaminopropane + Oxygen + H2O <=> 3-Aminopropanal + Ammonia + Hydrogen peroxide (R03139, EC 1.4.3.21). Catalysed by primary-amine oxidase: 101792066, 101792268.

Compounds on the reference map, across all species
Acetyl-CoA; L-Aspartate; Malonyl-CoA; beta-Alanine; Propanoyl-CoA; Uracil; L-Histidine; 3-Oxopropanoate; Spermidine; 4-Aminobutanoate; Malonate; Carnosine; 5,6-Dihydrouracil; 4-Aminobutyraldehyde; Spermine; Propynoate; Pantothenate; Propenoyl-CoA; 1,3-Diaminopropane; 3-Hydroxypropanoate; N-Acetyl-beta-alanine; beta-Alanyl-N(pi)-methyl-L-histidine; beta-Alanyl-CoA; 3-Ureidopropionate; D-4'-Phosphopantothenate; Quinolinate; beta-Alanyl-L-arginine; beta-Alanyl-L-lysine; 3-Aminopropanal; 3-Hydroxypropionyl-CoA; beta-Nitropropanoate; 3-Aminopropiononitrile

Modules complete in this genome
Pyrimidine degradation, uracil => beta-alanine, thymine => 3-aminoisobutanoate (M00046)

Related pathways
Fatty acid biosynthesis; Pyrimidine metabolism; Alanine, aspartate and glutamate metabolism; Arginine and proline metabolism; Propanoate metabolism; Pantothenate and CoA biosynthesis
